glucosinolate biosynthesis from tetrahomomethionine in Minicystis rosea
Subsystem of Minicystis-rosea (paromita98/RECONSTRUCTION-OF-GENOME-SCALE-METABOLIC-MODEL), a genome-scale metabolic model of Minicystis rosea. It holds 7 reactions and 4 genes.

reaction | equation | compartment | EC | gene rule | PMID
rxn00566_c0: L-Cysteine hydrogen-sulfide-lyase (deaminating; pyruvate-forming) | H2O + L-Cysteine => Pyruvate + H+ + NH3 + H2S | cytosol | 4.4.1.1, 4.2.1.15 | NZ_CP016211_1_13110955_13112073 or NZ_CP016211_1_5854424_5853300 or NZ_CP016211_1_9804865_9805869 | -
rxn01735_c0: L-Cystine L-Cysteine-lyase (deaminating) | H2O + L-Cystine <=> Pyruvate + NH3 + Thiocysteine | cytosol | 4.4.1.1, 4.2.1.15 | NZ_CP016211_1_13110955_13112073 or NZ_CP016211_1_5854424_5853300 or NZ_CP016211_1_9804865_9805869 | -
rxn00950_c0: Cystathionine L-homocysteine-lyase (deaminating) | H2O + Cystathionine => Pyruvate + NH3 + Homocysteine | cytosol | 4.4.1.13, 4.4.1.6, 4.4.1.8 | NZ_CP016211_1_13110910_13112079 | -
rxn03379_c0: Selenocystathionine L-homocysteine-lyase (deaminating) | H2O + Selenocystathionine => Pyruvate + NH3 + Selenohomocysteine | cytosol | 4.4.1.13, 4.4.1.6, 4.4.1.8 | NZ_CP016211_1_13110910_13112079 | -
rxn06282_c0: S-Alkyl-L-cysteine alkylthiol-lyase (deaminating) | H+ + H2O + S-Alkyl-L-cysteine => Pyruvate + NH3 + Alkyl thiol | cytosol | 4.4.1.13, 4.4.1.6, 4.4.1.8 | NZ_CP016211_1_13110910_13112079 | -
rxn06404_c0: RS-CH2-CH(NH3+)COO- thiol-lyase (deaminating) | H+ + H2O + S-Aryl-L-cysteine => Pyruvate + NH3 + RSH | cytosol | 4.4.1.13, 4.4.1.6, 4.4.1.8 | NZ_CP016211_1_13110910_13112079 | -
rxn15166_c0: L-cystathionine L-homocysteine-lyase (deaminating; pyruvate-forming) | H2O + (2R)-2-azaniumyl-4-{[(2R)-2-azaniumyl-2-carboxylatoethyl]sulfanyl}butanoate => Pyruvate + NH3 + Homocysteine | cytosol | 4.4.1.13, 4.4.1.6, 4.4.1.8 | NZ_CP016211_1_13110910_13112079 | -

Genes: NZ_CP016211_1_13110955_13112073, NZ_CP016211_1_5854424_5853300, NZ_CP016211_1_9804865_9805869, NZ_CP016211_1_13110910_13112079